Path2Models BMID000000140699: Sesquiterpenoid and triterpenoid biosynthesis
Organism: Micromonospora sp. (strain L5)
2 reactions and 1 gene.
The model assigns no subsystems; reactions are grouped by the KEGG pathway of their KEGG reaction, so a group may be only a fragment of its pathway. Arrows are two-way because the pipeline did not curate directions.

- squalene <=> hop-22(29)-ene in the intracellular. squalene mutase (cyclizing) (EC 5.4.99.17), encoded by ML5_4686.
- H2O + squalene <=> hopan-22-ol in the intracellular. squalene mutase (cyclizing) (EC 4.2.1.129, 5.4.99.17), encoded by ML5_4686.